Pathway: Galactose metabolism - Bacillus thuringiensis serovar konkukian 97-27
KEGG pathway btk00052
Organism: Bacillus thuringiensis serovar konkukian 97-27 (Prokaryotes > Bacteria > Bacilli > Bacillus)
Projected from a reference pathway through KEGG orthologs, so not all of it need apply to this organism.
Class: Metabolism > Carbohydrate metabolism

Reactions
UDP-alpha-D-galactose <=> UDP-glucose. UDP-glucose <=> UDP-alpha-D-galactose (R00291, EC 5.1.3.2). Catalysed by UDP-glucose 4-epimerase: galE (BT9727_0248), galE (BT9727_0249), galE (BT9727_4945), galE (BT9727_5131).
D-Tagatose 6-phosphate <=> D-Tagatose 1,6-bisphosphate. D-Tagatose 6-phosphate + ATP <=> D-Tagatose 1,6-bisphosphate + ADP (R03236, EC 2.7.1.11). Catalysed by 6-phosphofructokinase 1: pfk (BT9727_4328).
D-Tagatose 6-phosphate <=> D-Tagatose 1,6-bisphosphate. CTP + D-Tagatose 6-phosphate <=> CDP + D-Tagatose 1,6-bisphosphate (R03237, EC 2.7.1.11). Catalysed by 6-phosphofructokinase 1: pfk.
D-Tagatose 6-phosphate <=> D-Tagatose 1,6-bisphosphate. UTP + D-Tagatose 6-phosphate <=> UDP + D-Tagatose 1,6-bisphosphate (R03238, EC 2.7.1.11). Catalysed by 6-phosphofructokinase 1: pfk.
D-Tagatose 6-phosphate <=> D-Tagatose 1,6-bisphosphate. ITP + D-Tagatose 6-phosphate <=> IDP + D-Tagatose 1,6-bisphosphate (R03239, EC 2.7.1.11). Catalysed by 6-phosphofructokinase 1: pfk.
alpha-D-Glucose <=> alpha-D-Glucose 6-phosphate. ATP + alpha-D-Glucose <=> ADP + alpha-D-Glucose 6-phosphate (R01786, EC 2.7.1.2). Catalysed by glucokinase: glcK (BT9727_4004).
Sucrose => D-Glucose + D-Fructose. Sucrose + H2O <=> D-Fructose + D-Glucose (R00801, EC 3.2.1.10, 3.2.1.20, 3.2.1.26). Catalysed by oligo-1,6-glucosidase: malL (BT9727_3756); alpha-glucosidase: BT9727_0347; beta-fructofuranosidase: scrB (BT9727_0667).
Raffinose => Melibiose. Raffinose + H2O <=> Melibiose + D-Fructose (R02410, EC 3.2.1.26). Catalysed by beta-fructofuranosidase: scrB.
Stachyose => D-Gal alpha 1->6D-Gal alpha 1->6D-Glucose. Stachyose + H2O <=> D-Gal alpha 1->6D-Gal alpha 1->6D-Glucose + D-Fructose (R03635, EC 3.2.1.26). Catalysed by beta-fructofuranosidase: scrB.
D-Glucose 1-phosphate <=> UDP-glucose. UTP + D-Glucose 1-phosphate <=> Diphosphate + UDP-glucose (R00289, EC 2.7.7.9). Catalysed by UTP--glucose-1-phosphate uridylyltransferase: gtaB (BT9727_4630), gtaB (BT9727_4956).
D-Glucose 1-phosphate <=> alpha-D-Glucose 6-phosphate (R00959, EC 5.4.2.2). Catalysed by phosphoglucomutase: manB (BT9727_4631).

Compounds on the reference map, across all species
UDP-glucose; D-Glucose; UDP-alpha-D-galactose; D-Fructose 6-phosphate; Sucrose; D-Fructose; D-Glucose 1-phosphate; Glycerone phosphate; Glycerol; D-Glyceraldehyde 3-phosphate; D-Galactose; myo-Inositol; D-Mannose; Lactose; alpha-D-Glucose; alpha-D-Galactose 1-phosphate; Raffinose; D-Glyceraldehyde; alpha-D-Glucose 6-phosphate; D-Sorbitol; D-Tagatose; D-Galactonate; alpha-D-Galactose; D-Tagatose 6-phosphate; D-Galactose 6-phosphate; N-Acetyl-D-galactosamine; 2-Dehydro-3-deoxy-D-galactonate; alpha-D-Galactosyl-(1->3)-1D-myo-inositol; 2-Dehydro-3-deoxy-6-phospho-D-galactonate; Stachyose; Galactitol; D-Galactosamine; D-Galactono-1,5-lactone; D-Galactono-1,4-lactone; UDP-alpha-D-galactofuranose; D-Tagatose 1,6-bisphosphate; Lactose 6'-phosphate; Melibiitol; Epimelibiose; 3-beta-D-Galactosyl-sn-glycerol; Melibiose; D-Gal alpha 1->6D-Gal alpha 1->6D-Glucose; Galactan; Galactitol 1-phosphate; N-Acetyl-D-galactosamine 6-phosphate; D-Galactosamine 6-phosphate

Related pathways
Glycolysis / Gluconeogenesis; Pentose phosphate pathway; Pentose and glucuronate interconversions; Fructose and mannose metabolism; Amino sugar and nucleotide sugar metabolism
